Organism: Chryseobacterium luteum. Proteins placed by automatic annotation (unreviewed entries).

Sub-pathway: (R,R)-butane-2,3-diol from pyruvate
Step 2 of 3: acetolactate decarboxylase (EC 4.1.1.5). Genes: IX38_22560 (A0A085YXL1)
  (2S)-2-acetolactate + H(+) = (R)-acetoin + CO2 [RHEA:21580]

Pathway: (R,R)-butane-2,3-diol biosynthesis (polyol metabolism) in Chryseobacterium luteum.
